Organism: Glycine max
Source: MapMan bin assignment (MapMan store resource 533)

Genes assigned to this bin (12):
- LOC100792777 (dual specificity protein kinase YAK1 homolog)
- LOC100783988 (dual specificity tyrosine-phosphorylation-regulated kinase 4)
- LOC100797095 (uncharacterized LOC100797095)
- LOC100804891 (probable serine/threonine-protein kinase dyrk2)
- LOC100814081 (serine/threonine-protein kinase prpf4B)
- LOC100798608 (uncharacterized LOC100798608)
- LOC100786931 (dual specificity protein kinase YAK1 homolog)
- LOC100795722 (dual specificity tyrosine-phosphorylation-regulated kinase mbk-1)
- LOC100802148 (uncharacterized LOC100802148)
- LOC100786225 (uncharacterized LOC100786225)
- LOC100776908 (serine/threonine-protein kinase prpf4B)
- LOC100784523 (serine/threonine-protein kinase prpf4B)

MapMan bin: Protein modification > phosphorylation > CMGC protein kinase superfamily > protein kinase (DYRK)
Identifier: 18.4.3.3
Parent bin: Protein modification > phosphorylation > CMGC protein kinase superfamily
